Organism: Cardamine hirsuta
Source: MapMan bin assignment (PLAZA 5.0)

Genes assigned to this bin (1):
- CARHR238370

MapMan bin: Phytohormone action > ethylene > perception and signal transduction > receptor regulatory factor (TRP1)
Identifier: 11.5.2.3
Parent bin: Phytohormone action > ethylene > perception and signal transduction
